EMBL GEMs Shewanella oneidensis MR 1: Fatty Acid Degradation
Organism: Shewanella oneidensis MR 1
3 reactions and 4 genes.
The model file names no subsystems; reactions are grouped by the subsystem or pathway that their identifiers have in BiGG, VMH, KEGG or MetaCyc, so a group may be only a fragment of its pathway.

1. Acyl-CoA dehydrogenase (butanoyl-CoA), EC 1.3.99.2
   Crotonoyl-CoA + H+ + NADH => Butanoyl-CoA + NAD+  (cytosol)
   Genes: NP_717290.1

2. Acyl-CoA dehydrogenase (hexanoyl-CoA), EC 1.3.1.44
   H+ + Trans-Hex-2-enoyl-CoA + NADH => Hexanoyl-CoA (n-C6:0CoA) + NAD+  (cytosol)
   Genes: NP_717290.1 or NP_718122.1

3. Fatty acid  CoA ligase  tetradecanoate
   ATP + CoA + Tetradecanoate (n-C14:0) => AMP + Diphosphate + Tetradecanoyl-CoA (n-C14:0CoA)  (cytosol)
   Genes: NP_717354.1 or NP_717578.1